A KEGG organism pathway
Organism: Aliivibrio fischeri MJ11 (Prokaryotes > Bacteria > other Gammaproteobacteria > Aliivibrio)
Projected from a reference pathway through KEGG orthologs, so not all of it need apply to this organism.

Reactions:
3-[(3aS,4S,5R,7aS)-5-Hydroxy-7a-methyl-1-oxooctahydro-1H-inden-4-yl]-3-oxopropanoyl-CoA => Acetyl-CoA + (3aS,4S,5R,7aS)-5-Hydroxy-7a-methyl-1-oxooctahydro-1H-indene-4-carboxyl-CoA. 3-[(3aS,4S,5R,7aS)-5-Hydroxy-7a-methyl-1-oxooctahydro-1H-inden-4-yl]-3-oxopropanoyl-CoA + CoA <=> (3aS,4S,5R,7aS)-5-Hydroxy-7a-methyl-1-oxooctahydro-1H-indene-4-carboxyl-CoA + Acetyl-CoA (R13479, EC 2.3.1.16). Catalysed by acetyl-CoA acyltransferase: fadA (VFMJ11_0023), fadI (VFMJ11_1944).
9-Carboxy-6-methyl-3,7-dioxononanoyl-CoA => Acetyl-CoA + 7-Carboxy-4-methyl-5-oxoheptanoyl-CoA. 9-Carboxy-6-methyl-3,7-dioxononanoyl-CoA + CoA <=> 7-Carboxy-4-methyl-5-oxoheptanoyl-CoA + Acetyl-CoA (R13483, EC 2.3.1.16). Catalysed by acetyl-CoA acyltransferase: fadA, fadI.
3,24-Dioxocholest-4-en-26-oyl-CoA => Propanoyl-CoA + 3-Oxochol-4-en-24-oyl-CoA. 3,24-Dioxocholest-4-en-26-oyl-CoA + CoA <=> 3-Oxochol-4-en-24-oyl-CoA + Propanoyl-CoA (R13467, EC 2.3.1.16). Catalysed by acetyl-CoA acyltransferase: fadA, fadI.
3,22-Dioxochol-4-en-24-oyl-CoA => Acetyl-CoA + 3-Oxopregnene-20-carboxyl-CoA. 3,22-Dioxochol-4-en-24-oyl-CoA + CoA <=> 3-Oxopregnene-20-carboxyl-CoA + Acetyl-CoA (R13471, EC 2.3.1.16). Catalysed by acetyl-CoA acyltransferase: fadA, fadI.

Name of this pathway: Steroid degradation - Aliivibrio fischeri MJ11
KEGG pathway vfm00984
Class: Metabolism > Xenobiotics biodegradation and metabolism
